D-Glutamine and D-glutamate metabolism in Mariniplasma anaerobium
Subsystem of Mariniplasma_anaerobium (FreilichLab/Supplementary_methanogenesis), a genome-scale metabolic model of Mariniplasma anaerobium. It holds 3 reactions.
The model file names no subsystems; reactions are grouped by the subsystem or pathway that their identifiers have in BiGG, VMH, KEGG or MetaCyc, so a group may be only a fragment of its pathway.

1. UDP-N-acetylmuramate:L-alanine ligase (ADP-forming) (rxn02286_c0), EC 6.3.2.8
   UDP-MurNAc + ATP + L-Alanine => ADP + Phosphate + H+ + UDP-N-acetylmuramoyl-L-alanine  (cytosol_0)

2. UDP-N-acetylmuramoyl-L-alanine:D-glutamate ligase(ADP-forming) (rxn02008_c0), EC 6.3.2.9
   ATP + D-Glutamate + UDP-N-acetylmuramoyl-L-alanine => ADP + Phosphate + H+ + UDP-N-acetylmuramoyl-L-alanyl-D-glutamate  (cytosol_0)

3. glutamate racemase (rxn00193_c0), EC 5.1.1.3
   L-Glutamate => D-Glutamate  (cytosol_0)